microRNA family: miR-128-3p (seed CACAGUG)
Species: Rattus norvegicus
Database: TargetScanHuman 8.0
Description: Members: rno-miR-128-3p UCACAGUGAACCGGUCUCUUU
Method: default predictions from seed matches in 3' UTRs; a lower score predicts stronger repression; sites lie in this species' sequence aligned to the human 3' UTR, and genes are matched by the human symbol

Cumulative weighted context++ score -0.4 or lower (87):
- Ak2 (adenylate kinase 2)
- Apex1 (apurinic/apyrimidinic endodeoxyribonuclease 1)
- Bend4 (BEN domain containing 4)
- Bmi1 (BMI1 proto-oncogene, polycomb ring finger)
- C16orf52
- Ca10 (carbonic anhydrase 10)
- Ca7 (carbonic anhydrase 7)
- Cabp1 (calcium binding protein 1)
- CASC10
- Casc3 (CASC3 exon junction complex subunit)
- Ccdc71 (coiled-coil domain containing 71)
- Ccdc92 (coiled-coil domain containing 92)
- Ccng1 (cyclin G1)
- Cdip1 (cell death-inducing p53 target 1)
- COMMD3-BMI1
- Csdc2 (cold shock domain containing C2)
- Cyp39a1 (cytochrome P450, family 39, subfamily a, polypeptide 1)
- Dcun1d4 (defective in cullin neddylation 1 domain containing 4)
- Diras2 (DIRAS family GTPase 2)
- Eml1 (EMAP like 1)
- Fam184a (family with sequence similarity 184, member A)
- Fam78a (family with sequence similarity 78, member A)
- Fndc4 (fibronectin type III domain containing 4)
- Galnt3 (polypeptide N-acetylgalactosaminyltransferase 3)
- Gltp (glycolipid transfer protein)
- Grin2d (glutamate ionotropic receptor NMDA type subunit 2D)
- Gtf2a2 (general transcription factor 2A subunit 2)
- H3f3b (H3.3 histone B)
- Hao1 (hydroxyacid oxidase 1)
- Hipk2 (homeodomain interacting protein kinase 2)
- Hlx (H2.0-like homeobox)
- Insm1 (INSM transcriptional repressor 1)
- Kcnd3 (potassium voltage-gated channel subfamily D member 3)
- Lbh (LBH regulator of WNT signaling pathway)
- Mapk14 (mitogen activated protein kinase 14)
- Mcf2l (MCF.2 cell line derived transforming sequence-like)
- Mipol1 (mirror-image polydactyly 1)
- Mmd (monocyte to macrophage differentiation-associated)
- Mospd3 (motile sperm domain containing 3)
- Nek2 (NIMA-related kinase 2)
- Ngfr (nerve growth factor receptor)
- Nova1 (NOVA alternative splicing regulator 1)
- Nrep (neuronal regeneration related protein)
- Nt5c1a (5'-nucleotidase, cytosolic IA)
- Nxt2 (nuclear transport factor 2-like export factor 2)
- Onecut2 (one cut homeobox 2)
- Orc5 (origin recognition complex, subunit 5)
- Pax9 (paired box 9)
- Pdhx (pyruvate dehydrogenase complex, component X)
- Pdia5 (protein disulfide isomerase family A, member 5)
- Phb1 (prohibitin 1)
- Phf6 (PHD finger protein 6)
- Phgdh (phosphoglycerate dehydrogenase)
- Plk2 (polo-like kinase 2)
- Pogz (pogo transposable element derived with ZNF domain)
- Ppp1cc (protein phosphatase 1 catalytic subunit gamma)
- Ppp4c (protein phosphatase 4, catalytic subunit)
- Prkd1 (protein kinase D1)
- Rab20 (RAB20, member RAS oncogene family)
- RAD51L3-RFFL
- Ret (ret proto-oncogene)
- Retreg3 (reticulophagy regulator family member 3)
- Rnf38 (ring finger protein 38)
- Rspo3 (R-spondin 3)
- Rybp (RING1 and YY1 binding protein)
- Samd10 (sterile alpha motif domain containing 10)
- Sec22a (SEC22 homolog A, vesicle trafficking protein)
- Sec61a1 (SEC61 translocon subunit alpha 1)
- Sfmbt2 (Scm-like with four mbt domains 2)
- Sh3bgrl2 (SH3 domain binding glutamate-rich protein like 2)
- Slc6a1 (solute carrier family 6 member 1)
- Smad9 (SMAD family member 9)
- Snx12 (sorting nexin 12)
- Sorl1 (sortilin related receptor 1)
- Sp1 (Sp1 transcription factor)
- Szrd1 (SUZ RNA binding domain containing 1)
- Tbc1d9b (TBC1 domain family member 9B)
- Tceanc2 (transcription elongation factor A N-terminal and central domain containing 2)
- Tmsb10 (thymosin, beta 10)
- Trmt2a (tRNA methyltransferase 2A)
- Ugt8 (UDP glycosyltransferase 8)
- Unc13c (unc-13 homolog C)
- Vwc2l (von Willebrand factor C domain containing 2 like)
- Ypel3 (yippee-like 3)
- Ywhab (tyrosine 3-monooxygenase/tryptophan 5-monooxygenase activation protein, beta)
- Zfp36l1 (zinc finger protein 36, C3H type-like 1)
- Zfp618 (zinc finger protein 618)

Score from -0.4 to -0.2 (294):
Abcb9, Abhd17b, Abtb1, Acta2, Adora2b, Afap1, Aff4, Agfg2, Agrn, Ak4, Akirin1, Amer2, Ank2, Aplnr, Arb2a, Arhgap12, Arhgef11, Arpp21, Arrdc4, Bag2, Bcorl1, Bex3, Bgn, Btg2, C10orf137,
C17orf85, C19orf81, C6orf223, C7orf60, Cables2, Cacna2d3, Capn7, Cbfb, Ccdc28b, Cd2ap, Cd34, Cdh24, Cds1, Chrm2, Cited2, Clcn6, Coro1c, Crkl, Csf1, Ctdsp2, Ctdspl, Ctdspl2, Cyb561d1, Cyrib, Dcaf7,
Dcp1a, Dcun1d1, Dcx, Diras1, Dlgap3, Dll4, Dot1l, Dusp5, Dvl2, E2f7, Ece1, Edar, Eeig1, Efna2, Efr3a, Elmo1, Elovl4, Elovl6, En1, Epb41l4a, Ermp1, Fam133b, Fam13a, Fam193b, Fam222a,
Fam222b, Fbrsl1, Fbxo33, Fbxw7, Fgd6, Flrt3, Foxq1, Frmpd3, Fubp3, Gabra6, Gabrb1, Galnt7, Gatad2a, Gcc1, Gcc2, Gmps, Gng12, Golm1, Gpam, Gpr135, Grb2, Greb1l, Grem1, Gria1, Grik3,
Hand2, Hapln1, Hbegf, Hgf, Hic1, Hoxa13, Hoxa5, Hoxa9, Hoxb8, Hsp90aa1, Iglon5, Ing5, Irs1, Isl1, Itpkc, Kbtbd8, Kcna4, Kcnj6, Kcnk10, Kcnk2, Kdm3a, KIAA1033, KIAA1199, Kirrel1, Klf3,
Klf4, Kpna5, Ksr1, Lcor, Lin28a, Lratd2, Lrrc55, Lrrfip1, Map2k7, Mapk8ip3, Marcks, Matn3, Mdfi, Mdm4, Megf11, Mgat1, Mief1, Mier2, Mme, Mob1b, Mpp2, Mpped2, MSANTD3-TMEFF1, Msl1, Msn,
Mta3, Mtmr12, Mtss2, Mvb12b, Mybl1, Naa15, Nabp1, Nalf1, Nalf2, Ncoa7, Ndst1, Ndufs4, Nebl, Neurod6, Nfe2l2, Nfx1, Nhs, Nipal4, Nln, Npepps, Nrbf2, Nus1, Oser1, Otx2, Paip2,
Pals2, Pcdh9, Pde10a, Pde1c, Pde3a, Pde7b, Pde8b, Peli2, Peli3, Pithd1, Pkhd1, Pkia, Plpp3, Plxnc1, Poglut1, Pou3f3, Pparg, Ppfia2, Prdm12, Prickle1, Prkaa2, Ptpn5, Ptprb, Rab11fip1, Rap1b,
Rapgef2, Rasgef1b, Reln, Rffl, Rnd3, Rnf144a, Rngtt, RP1-170O19.20, RP11-122A3.2, RP11-192H23.4, Rpgrip1l, Rps6ka5, Sall4, Samd12, Scamp3, Sec14l5, Sec24a, Set, Sgms1, Sgpp1, Sh2d3c, Sh3rf1, Sirt1, Slc35f1, Slc35f3,
Slc39a11, Slc39a13, Smad5, Smarca2, Smpd3, Smurf2, Snx18, Socs6, Sp2, Sp4, Spopl, Spry2, Ssh1, St6galnac3, Stat1, Stim2, Stk24, Stk32a, Stk32b, Stk35, Strn4, Sv2a, Syndig1, Syt1, Syt2,
Taf4, Tbc1d25, Tfeb, Tgfbr1, Thap11, Thrb, Tmcc1, Tmeff1, Tmem132e, Tmem170a, Tmem229a, Tmem25, Tmem64, Tmem91, Tmx1, Tnpo1, Trabd, Trappc8, Trim23, Trpv3, Ttc39a, Ube2e3, Ube2w, Ubr5, Ugcg,
Ulk1, Unkl, Upf1, Vangl2, Vav3, Vcf1, Vps4b, Wee1, Wnk1, Wnt3a, Xpr1, Ypel2, Zbtb37, Zc3h12d, Zfp652, Zkscan2, ZNF385A, ZNF462, Znrd2

Score weaker than -0.2, or not scored (569):
Med13l, Dynll2, Pnisr, Zbtb20, Nemp2, Myef2, Mapk1, Ppig, Dlg2, Kiaa0232, Dazap2, Rere, Slc7a14, Ccdc88a, Myocd, Lmbr1l, Ino80d, Srgap2, Stimate, Mapk6, Ammecr1l, C11orf84, Eya1, Smad2, Skor1,
Grm5, Catsperg, Pdk1, Wbp1l, Ipo7, Ddi2, Jchain, Nsd1, Pak2, Sfrp1, Opa1, Rims3, Brpf3, Gata2, Kcnn3, Asap1, Clcn3, ARHGAP19-SLIT1, Bend3, Kmt2c, Msi1, Rps6kb1, Zfp24, Dab2ip, Prr12,
Ehd3, Josd1, TMEM189-UBE2V1, Lrrc10b, Mfhas1, Cdk18, Tbc1d22b, Irf4, Hoxc6, Man1a1, Clcn5, Ckap4, Nedd4, Ppargc1a, Ppme1, Sox11, Adcy3, En2, Gpr174, Gsk3b, Nptx1, Tsc1, Phf20, Nfasc, Usp46,
Zfp704, Ess2, Ubxn7, Sema6a, Nr2f6, Acvr1c, Nfat5, Adgrg6, Mstn, Bicc1, Ca12, Rara, Hip1, Med14, Rorb, Arfgap2, Eepd1, Bbx, Brsk2, Dtx1, Tmtc2, Mapre2, Zfp608, Agpat3, Spata2,
Hnrnpf, Pou2f1, Gad1, Fubp1, Drp2, C1orf21, Ago3, Tmem170b, Capza1, Med13, Rbm12b, Urgcp, Kiaa1549, Gab1, Adamts10, Nxf1, Mknk2, Igsf3, Furin, Usp42, Cdc6, Plxnd1, Kcna1, Cntn2, Lhx1,
Tmbim6, Dcbld2, Hcn4, Tanc2, Hoxa10, Foxn3, Sos1, Colgalt2, Satb2, Arx, Slc22a23, Foxp2, Rad51d, Zeb1, Dst, Marchf8, Pdgfra, Zbtb34, Hnf4g, Lin7a, Hsd17b8, Erg, Tnik, Peds1, Ntn1,
Msi2, Fbln2, Enah, Npas3, Nek6, Rpn1, Cdyl2, Ehf, Ube2v1, Plekhh1, Cdon, Rlim, KIAA1109, Txlng, Kpna6, Insr, Adcyap1r1, Ebf3, Zc3h12b, Lzts3, Chst1, Syde1, Tacc1, Cnr1, Zbtb42,
Gns, Camk1d, Tlnrd1, Zfp36l2, Itch, Kmt2a, Pik3ca, Stk39, Rufy3, Garem1, Kcnj3, Eif2s2, Neto2, Tead1, Shank3, Dpy19l3, Dgki, Aldh4a1, Kif5b, N4bp1, Lmtk2, Ralgapa2, ZNF638, Bmpr2, Pgm2l1,
Adam19, Neurl4, Per2, Gabbr2, Kcnab1, Rfx3, Sertad2, Ccar2, Naif1, Itga8, Cnot6, Six1, Arid1b, C15orf27, B3gnt7, Ikzf5, Nav3, Pcm1, Sfpq, Ube2k, Myh10, Ss18, Atp2b1, RPL36A-HNRNPH2, Zfp516,
Ptgr3, Slitrk3, Cxadr, Foxp4, Pcdh1, Unc80, Pappa, Taf3, Tnrc18, Irs4, Nfib, Prdm16, Nrp2, C8orf4, Elavl2, Snap25, Shisa6, Tgfbr3, Ccdc85c, Lonrf1, Slc10a7, Ripor2, Robo1, Nfia, Otud7a,
Ube2e2, Setd7, Itga2, Cacna1a, Ephb2, Acvr2a, Fads1, POM121C, Dcp2, Plagl2, Sema6d, Npr1, Ncan, Slc5a3, Tspan9, Ccm2, Ccn4, Lsamp, Cnnm2, Erc2, Usp49, Tnr, Zzz3, Cdh6, Adcy2,
Csrnp1, Dkk2, Lpcat1, Man2a1, Nr5a2, Pds5b, Ccdc6, Rad54l2, Epb41l1, Nrarp, Rcan2, Rsbn1, Grin2b, Srsf1, Ell2, Ildr2, E2f3, Fosb, Eya4, Zmat3, Lrp6, Sash1, Map4k5, Rbp2, Lin7c,
Tada1, Kat7, Adamtsl1, Ikzf2, Steap3, Cpd, ZNF827, Dcc, Stk40, Mxi1, Rcor3, Itsn2, Mbtd1, Zbtb39, Maneal, Ago2, Cnot7, KIAA1045, Ubn2, Arfgef1, Eif5, Wsb1, E2f6, Casp8, Col27a1,
Kif5c, Nrk, Zc3h12c, Zcchc24, Cdh11, Epb41, Arsg, Lsm12, Foxb1, Col3a1, Ube2f, Nipbl, Tppp, Crebrf, Glra2, Pdpk1, Zfhx3, Mafg, Peak1, Brsk1, Cth, Ccnk, Naa50, Kcna6, Bmp3,
Pde3b, Map3k2, ZNF236, Rreb1, Ptbp2, Fign, Plekha3, Tmem151b, Aff3, Rbbp6, Scai, Suco, KIAA1551, Adam10, Bdp1, St14, Tcf4, Frmd4a, Crtc1, Atp8a1, Neo1, Mgat4b, C11orf87, Mboat2, Mepce,
Fam177a1, Tlk2, Gfpt2, Nkx3-2, Qki, Rxra, Nr1d2, Sowaha, Alg9, Limk1, Ncoa1, Arhgef37, Med1, Gpd2, Syt7, P2ry2, Heg1, Ncam1, Jmjd1c, Bahd1, Slc9a7, Prpf19, Foxo4, Mtmr4, Pitpnm2,
Smg1, Runx1, Hectd1, Sox6, Atp9a, Gspt1, Plekhh2, Abl2, Niban1, Apba2, Arid2, Ptchd1, Slc6a6, Ss18l1, Hycc2, Mbd5, Palm2akap2, Gfpt1, Dtna, Dtx4, Cpeb4, Ptpn9, Ttc28, Slc24a4, Wdr13,
Arhgap1, Ppm1e, Mnt, Ptpn4, Zhx1, Mdn1, Slc25a29, C17orf70, Mcoln2, Pik3r1, Gdf11, ZNF664, C1orf52, Arhgap21, Fxr2, Cacng2, Pfkm, Otulin, Wdfy2, Cpeb3, Ccdc50, Ireb2, Amd1, Cbfa2t3, Adgra3,
Srek1, Tbc1d4, ZNF800, Hs3st1, Lox, Sox7, Ubr1, Cnot1, Hipk3, Rnf146, Sh3pxd2a, Klhl18, Kpna3, Letmd1, Efnb2, Mtdh, Cdh5, Meis2, Xirp2, Arid4b, Ddx6, Itga5, Hivep3, Slc25a53, Edem3,
Rai14, Trim67, Arl8b, Vcan, ZNF395, Med12l, Spty2d1, Zfhx4, Neto1, Suz12, Tstd2, Lifr, Cpne2, Iffo2, Stox2, Ccny, Nol4, Wnk3, ZNF275, Rasa2, Retreg2, Slk, Bcl3, Rora, Nav2,
Appbp2, Acot11, C16orf70, Tmem178b, C7orf41, Tom1l2, Nptx2, Atxn10, Chka, Kcmf1, Ikzf1, Cse1l, Phlpp2, Slc8a1, Prr3, Map2k6, Eif2b3, Slc38a4, Rgl2, Trerf1, Dnajc13, Ppp1r9a, Myt1, Creb1, Sfmbt1,
Chic1, Srl, Slc7a11, Nf1, Vwc2, Cct3, Wipf2, Ccnj, Sema7a, Glipr2, Kdm7a, Plag1, Mier3, Stag1, Plppr5, Fryl, Ptprt, Elfn2, Sipa1l3, Adcy6, Bloc1s5, Clstn2, Ppif, Baz2b, Pgap1,
ZNF280C, Socs5, KIAA1549L, Slco3a1, Klhdc8a, Tent4a, Mfsd2a, Hycc1, Abca1, Fgf14, Fzd3, Vangl1, Brwd3, Nrxn1, Lypd3, Nbeal1, Axin1, Cbx5, Pura
